# L484_014457 targets

Organism: Morus notabilis
Source: PlantRegMap
Method: promoter scan with the factor's binding motif, no further support

Genes with the motif in their promoter (2371):
L484_016419, L484_000542, L484_025863, L484_017561, L484_016922, L484_024689, L484_000830, L484_024268, L484_017244, L484_020532, L484_007140, L484_020722, L484_017995, L484_005560, L484_020994, L484_015987, L484_027465, L484_027102, L484_021646, L484_007840, L484_017405, L484_000457, L484_013114, L484_009466, L484_011225,
L484_026301, L484_015467, L484_004644, L484_014015, L484_010246, L484_021669, L484_003618, L484_000085, L484_003299, L484_016856, L484_020179, L484_019116, L484_007665, L484_007663, L484_008635, L484_001071, L484_021817, L484_022700, L484_005180, L484_000665, L484_011702, L484_000377, L484_016905, L484_018480, L484_011606,
L484_000311, L484_009136, L484_017474, L484_002502, L484_001212, L484_007857, L484_007439, L484_011504, L484_017801, L484_014076, L484_003314, L484_016078, L484_002941, L484_018567, L484_011827, L484_021569, L484_012911, L484_006414, L484_017329, L484_013776, L484_014896, L484_016854, L484_005283, L484_026916, L484_001752,
L484_026200, L484_002558, L484_003313, 40S, L484_020832, L484_001298, L484_002187, L484_026685, L484_002241, L484_020333, L484_017502, L484_005519, L484_026399, L484_007601, L484_002737, L484_024097, E3, L484_024629, L484_005051, L484_017146, L484_023058, L484_006866, L484_001864, L484_023868, L484_020945,
L484_008865, L484_005097, L484_005404, L484_013177, L484_004719, L484_023090, L484_004877, L484_006616, L484_004201, L484_014458, L484_009013, L484_002367, L484_005528, L484_001812, L484_022446, L484_010891, L484_021238, L484_019312, L484_013276, L484_025853, L484_014519, L484_014381, L484_005672, L484_021137, L484_000598,
L484_008467, L484_028026, L484_004218, L484_007118, L484_003487, L484_007160, L484_022233, L484_011788, L484_009465, L484_028044, L484_023786, L484_019992, L484_015520, L484_023106, L484_026900, L484_017327, L484_020075, L484_001452, L484_008646, L484_012684, L484_002363, L484_010286, L484_014269, L484_012628, L484_002726,
L484_019974, L484_014207, L484_006885, L484_024432, L484_024804, L484_015769, L484_004373, L484_002373, L484_004800, L484_022860, Probable, L484_016453, L484_000069, L484_022145, L484_027849, L484_022530, L484_016554, L484_003990, L484_021224, L484_007528, L484_008143, L484_025452, L484_017517, L484_020886, L484_011343,
L484_026321, L484_004036, L484_011812, L484_002559, L484_006749, L484_009444, L484_023809, L484_018621, L484_015428, L484_008108, L484_015794, L484_001811, L484_003429, L484_019373, L484_027618, L484_012652, L484_024155, L484_009337, L484_005728, L484_000681, L484_007333, L484_013033, L484_025202, L484_022110, L484_008834,
L484_007761, L484_025066, L484_016119, L484_016467, L484_008943, L484_009350, L484_027500, L484_025685, L484_015425, L484_000233, L484_016454, L484_014943, L484_027236, L484_002725, L484_021205, L484_005105, L484_002371, L484_027855, L484_009117, L484_021490, L484_007997, L484_024316, L484_013489, L484_004679, L484_018110,
L484_016836, L484_014669, L484_011575, L484_006994, L484_021300, L484_004127, L484_026036, L484_006739, L484_000548, L484_012936, L484_014647, L484_004060, L484_019994, L484_025597, L484_004085, L484_014105, L484_006198, L484_026213, L484_006888, L484_008389, L484_001945, L484_008980, L484_006581, L484_015044, L484_001280,
L484_023832, L484_004674, L484_011181, L484_024678, L484_018034, L484_015698, L484_004249, L484_013555, L484_026465, L484_007294, L484_005546, L484_011687, L484_020700, L484_027780, L484_013934, L484_014096, L484_023634, L484_003935, L484_003796, L484_022746, L484_018925, L484_010440, L484_026953, L484_005067, L484_000514,
L484_026238, L484_016325, L484_008478, L484_000298, L484_014058, L484_003417, L484_019489, L484_023522, L484_025650, L484_017315, L484_014429, L484_027272, L484_001076, L484_000783, L484_016014, L484_003701, L484_017212, L484_001487, L484_027564, L484_000489, L484_018518, L484_026201, L484_019304, L484_026330, L484_026548,
L484_025586, L484_011564, L484_012402, L484_016614, L484_020949, L484_024773, L484_019324, L484_015147, L484_010763, L484_006145, L484_016954, L484_009338, L484_009968, L484_008368, L484_017422, L484_000987, L484_000710, L484_000251, L484_022724, L484_007029, L484_012736, CTD, L484_018852, L484_025174, L484_015050,
L484_018574, L484_001332, L484_022559, L484_027812, L484_009313, L484_027324, L484_013665, L484_025435, L484_026662, L484_025908, L484_009006, L484_027388, L484_018534, L484_010328, L484_004205, L484_012529, L484_000417, L484_001309, L484_026578, L484_015741, L484_006244, L484_002338, L484_016625, L484_018547, L484_020438,
L484_025019, L484_001107, L484_000841, L484_021351, L484_010804, L484_007675, L484_007394, L484_015464, L484_006404, L484_000737, L484_004771, L484_005651, L484_014323, L484_025730, L484_020813, L484_009732, L484_015115, L484_017789, L484_005245, L484_005277, L484_008351, L484_027700, L484_012537, L484_014398, L484_024143,
L484_022427, L484_009185, L484_028072, L484_006868, L484_015340, L484_013940, L484_007054, L484_020954, L484_018559, L484_004215, L484_008719, L484_003498, L484_007172, L484_020733, L484_010240, L484_006765, L484_019075, L484_013137, L484_012327, L484_007034, L484_011489, L484_021966, L484_017289, L484_015376, L484_023882,
L484_022282, L484_011417, L484_000736, L484_023898, L484_016497, L484_022561, L484_018280, L484_007694, L484_027275, L484_010712, L484_006604, L484_013508, L484_015920, L484_026117, L484_006657, L484_022919, L484_014342, L484_021632, L484_012382, L484_021579, L484_015737, L484_025750, L484_015005, L484_009264, L484_019389,
L484_018468, L484_000168, L484_002589, L484_003868, L484_005134, L484_004714, L484_026085, L484_011430, L484_001702, L484_015091, L484_017763, L484_006146, L484_005742, L484_019355, L484_007126, L484_007571, L484_017396, L484_024439, L484_011163, L484_011318, L484_020673, L484_013176, L484_008592, L484_013565, L484_024625,
L484_017022, L484_004151, L484_020374, L484_016465, L484_011095, L484_015669, L484_009246, L484_022619, L484_020193, L484_010438, L484_013333, L484_020941, L484_008502, L484_022081, L484_015813, L484_004280, L484_002258, L484_002171, L484_012333, L484_013553, L484_007119, L484_002058, L484_024997, L484_024672, L484_021240,
L484_016425, L484_003515, L484_003153, L484_004885, L484_015267, L484_013768, L484_001250, L484_000059, L484_003937, L484_027523, L484_004903, L484_027019, L484_026626, L484_025947, L484_012702, L484_026555, L484_011570, L484_007501, L484_019798, L484_010197, L484_027106, L484_021807, L484_017211, L484_015541, L484_021231,
L484_025926, L484_011096, L484_009731, L484_009402, L484_000228, L484_015179, L484_016439, L484_008102, L484_002490, L484_000864, L484_007987, L484_017923, L484_009178, L484_018724, L484_018872, L484_013466, L484_017739, L484_001868, L484_009657, L484_002043, L484_013521, L484_027377, L484_000560, L484_027974, L484_016191,
L484_017204, L484_026053, L484_013841, L484_017518, L484_003363, L484_011442, L484_009827, OTU, L484_015690, L484_003014, L484_002346, L484_000670, L484_016797, L484_006850, L484_005347, L484_021052, L484_023423, L484_026049, L484_014064, L484_007664, L484_021249, L484_015796, L484_013688, L484_019618, L484_015283,
L484_027224, L484_006949, L484_006611, L484_010296, L484_007206, L484_019244, L484_009678, L484_014708, L484_000192, L484_009462, L484_019226, L484_022335, L484_024150, L484_018147, L484_027777, L484_008528, L484_027071, L484_019770, L484_012311, L484_025286, L484_023714, L484_004712, L484_002145, L484_025030, L484_004024,
L484_012463, L484_014339, L484_007566, L484_008289, L484_006240, L484_000850, L484_004803, L484_013481, L484_014014, L484_010730, L484_018452, L484_003787, L484_006854, L484_027314, L484_001240, L484_023384, L484_026792, L484_018219, L484_003961, L484_002408, L484_016463, L484_026419, L484_006300, L484_024431, L484_024815,
L484_026628, L484_002377, L484_017645, L484_000304, L484_003446, L484_007564, L484_027503, L484_016293, L484_023811, L484_023781, L484_019358, L484_015595, L484_016609, L484_011957, L484_013938, L484_022254, L484_016316, L484_026064, L484_004869, L484_024359, L484_015804, L484_003480, L484_012714, L484_000948, L484_021280,
L484_000649, L484_003648, L484_007495, L484_012081, L484_026099, L484_001156, L484_008023, L484_004171, L484_020494, L484_009268, L484_017524, L484_012831, L484_015164, L484_016476, L484_003130, L484_000371, L484_010968, L484_010560, L484_005292, L484_019363, L484_000156, L484_008317, L484_019977, L484_006353, L484_015320,
L484_010800, L484_018129, L484_022154, L484_018396, L484_024604, L484_004910, L484_001330, L484_003108, L484_011933, L484_013218, L484_001979, L484_025899, L484_008463, L484_003428, L484_017064, L484_021357, L484_012987, L484_025454, L484_002601, L484_018130, L484_000134, L484_003167, L484_005255, L484_022829, L484_024983,
L484_017888, L484_026065, L484_023356, L484_024484, L484_020981, L484_021720, L484_000199, L484_027520, L484_022471, L484_025774, L484_005233, L484_010618, L484_003893, L484_002047, L484_023886, L484_011032, L484_013348, L484_009379, L484_001523, L484_018393, L484_007221, L484_025638, L484_005901, L484_023377, L484_027534,
L484_011641, L484_007313, L484_014914, L484_018517, L484_020293, L484_027976, L484_026615, L484_015868, L484_022222, L484_016193, L484_014216, L484_026274, L484_018730, L484_017390, L484_014865, L484_019641, L484_020971, L484_002667, L484_026214, L484_026325, L484_024673, L484_000738, L484_008459, L484_003807, L484_027604,
L484_000132, L484_014627, L484_003828, L484_017286, L484_009952, L484_009336, L484_005046, L484_001551, L484_024893, L484_009870, L484_014347, L484_013287, L484_020693, L484_018902, L484_021642, L484_025880, L484_004002, L484_016528, L484_023713, L484_009469, L484_016394, L484_005856, L484_009075, L484_025510, L484_000572,
L484_002771, L484_003626, L484_026674, L484_002676, L484_004219, L484_001270, L484_003126, L484_014259, L484_026013, L484_022144, L484_011235, L484_004608, L484_012682, L484_000321, L484_011167, L484_010389, L484_022472, L484_026978, L484_019854, L484_027522, L484_005987, L484_012460, L484_016728, L484_008510, L484_001454,
L484_015378, L484_015919, L484_011332, L484_027050, L484_021355, L484_026796, L484_024450, L484_024610, L484_016231, L484_007230, L484_006523, L484_022763, L484_008766, L484_001730, L484_020238, L484_011945, L484_000023, L484_014650, L484_023050, L484_010373, L484_027477, L484_013102, L484_025283, L484_002089, L484_010835,
L484_015785, L484_018033, L484_000635, L484_010707, L484_014100, L484_004931, L484_025156, L484_005211, L484_002071, L484_004256, L484_021349, L484_005121, L484_000143, L484_007812, L484_013431, L484_010978, L484_023206, L484_012172, L484_001453, L484_021206, L484_025668, L484_027952, L484_019433, L484_009549, L484_008262,
L484_024735, L484_011591, L484_021584, L484_022073, L484_004082, L484_002050, L484_004445, L484_010096, L484_013493, L484_017810, L484_000893, L484_016655, L484_025717, L484_016013, L484_010509, L484_021284, L484_017001, L484_006080, L484_021142, L484_003465, L484_012187, L484_005902, L484_004344, L484_007946, L484_007284,
L484_000362, L484_007208, L484_003834, L484_002299, L484_007377, L484_010437, L484_025696, L484_012423, L484_006559, L484_026126, L484_020009, L484_000812, L484_017121, L484_003637, L484_008530, L484_026891, L484_024171, L484_027044, L484_000076, L484_011934, L484_019300, L484_023226, L484_012759, L484_025040, L484_017079,
L484_015290, L484_004133, L484_003305, L484_026344, L484_013391, L484_008098, L484_025912, L484_002008, L484_013087, L484_027022, L484_026707, L484_022247, L484_007017, L484_000642, L484_020921, L484_016381, L484_010650, L484_024601, L484_013888, L484_003054, L484_012285, L484_016194, L484_006956, L484_001895, L484_027474,
L484_000397, L484_003089, L484_000888, L484_025144, L484_022021, L484_024225, L484_022485, L484_012174, L484_006124, L484_022709, L484_024237, L484_003035, L484_022286, L484_024945, L484_015256, L484_003235, L484_011221, L484_022705, L484_019608, L484_024807, L484_006074, L484_004516, L484_025106, L484_026901, L484_024194,
L484_003853, L484_013666, L484_012251, L484_011040, L484_007893, L484_022379, L484_012419, L484_013421, L484_001241, L484_007938, L484_010518, L484_014792, L484_006096, L484_023817, L484_024563, L484_027112, L484_003858, L484_007687, L484_019411, L484_020172, L484_022697, L484_012029, L484_012605, L484_001244, L484_010610,
L484_026723, L484_001490, L484_002762, L484_007173, L484_000347, L484_010011, L484_017283, L484_023531, L484_005359, L484_012134, L484_010223, L484_024616, L484_005419, L484_005754, L484_011421, L484_019316, L484_010631, L484_001859, L484_008668, L484_021145, L484_013635, L484_022630, L484_008681, L484_025684, L484_005935,
L484_011890, L484_014124, L484_010773, L484_001943, L484_004411, L484_018371, L484_026850, L484_004164, L484_021428, L484_001195, L484_006913, L484_021254, L484_019865, L484_021782, L484_007193, L484_002793, L484_026737, L484_022373, L484_003753, L484_008639, L484_014782, L484_000093, L484_017734, L484_008222, L484_027958,
L484_025723, L484_005218, L484_017256, L484_020735, L484_013831, L484_011937, L484_000360, L484_027034, L484_017756, L484_019972, L484_019764, L484_016701, L484_015702, L484_012451, L484_024709, L484_024800, L484_015966, L484_011270, L484_014817, L484_023351, L484_024914, L484_020189, L484_020301, L484_009250, L484_012822,
L484_019844, L484_014135, L484_008631, L484_021025, L484_003380, L484_014049, L484_020868, L484_003550, L484_018775, L484_019625, L484_008408, L484_005224, L484_025985, L484_007192, L484_009814, L484_001836, L484_027081, L484_002210, L484_010214, L484_003688, L484_026383, L484_025564, L484_027764, L484_001891, L484_000918,
L484_018163, L484_003127, L484_006808, L484_008039, L484_008127, L484_020338, L484_022268, L484_003431, L484_018277, L484_017218, L484_020903, L484_014387, L484_021245, L484_023866, L484_005686, L484_020125, L484_011075, L484_013069, L484_020360, L484_021968, L484_025951, L484_005047, L484_001296, L484_005278, L484_013619,
L484_010402, L484_024573, L484_022022, L484_014680, L484_025676, L484_008758, L484_015876, L484_000021, L484_019299, L484_017842, L484_022828, L484_008348, L484_015308, L484_026777, L484_024824, L484_016972, L484_023791, L484_002581, L484_013256, L484_027017, L484_001433, L484_002897, L484_008485, L484_020533, L484_026320,
L484_000231, L484_026908, L484_020475, L484_025289, L484_007090, L484_010344, L484_022664, L484_000487, L484_024422, L484_019808, L484_001389, L484_005690, L484_012032, L484_020346, L484_010038, L484_011012, L484_023270, L484_003085, L484_022364, L484_007157, L484_000449, L484_025671, L484_011714, L484_003016, L484_007529,
L484_016506, L484_016437, L484_010923, L484_020849, L484_023753, L484_022613, L484_008259, L484_014517, L484_009635, L484_010859, L484_013843, L484_025699, L484_022491, L484_004716, L484_021847, L484_003603, L484_021466, L484_026734, L484_025329, L484_019649, L484_002659, L484_016665, L484_003128, L484_004459, L484_016973,
L484_010671, L484_006356, L484_005437, L484_027697, L484_027414, L484_015978, L484_020123, L484_006645, L484_021399, L484_013211, L484_009831, L484_022834, L484_007689, L484_011170, L484_010579, L484_018980, L484_024086, L484_018540, L484_011292, L484_019030, L484_008355, L484_020390, L484_018343, L484_005346, L484_011667,
L484_004911, L484_022311, L484_024751, L484_011849, L484_011086, L484_009056, L484_023593, L484_027154, L484_026192, L484_015163, L484_023758, L484_019091, L484_012862, L484_025121, L484_026015, L484_022958, L484_013976, L484_013738, L484_026710, L484_003978, L484_013071, L484_014619, L484_012411, L484_022029, L484_010589,
L484_006410, L484_017962, L484_009077, L484_011748, L484_008339, L484_010913, L484_017605, L484_008233, L484_016027, L484_015195, L484_018863, L484_008817, L484_027298, L484_017972, L484_026066, L484_012368, L484_014145, L484_006726, L484_014281, L484_003843, L484_026651, L484_026517, L484_004816, L484_025473, L484_013980,
L484_011807, L484_019768, L484_000073, L484_016945, L484_018694, L484_015049, L484_012659, L484_009860, L484_026026, L484_006292, L484_002987, L484_002823, L484_003943, Deoxyribodipyrimidine, L484_013823, L484_007121, L484_022935, L484_010963, L484_013718, L484_003835, L484_006930, L484_023760, L484_011749, L484_024708, L484_011083,
L484_003437, L484_015076, L484_004163, L484_000705, L484_006799, L484_011513, L484_010732, L484_017983, L484_022519, L484_011005, L484_026820, L484_018174, L484_015382, L484_024908, L484_001277, L484_004091, L484_000804, L484_001467, L484_016624, L484_023221, L484_011523, L484_026751, L484_020745, L484_010633, L484_014414,
L484_011344, L484_004747, L484_015048, L484_011148, L484_005777, L484_025782, L484_009658, L484_007490, L484_003750, L484_006446, L484_022003, L484_010285, L484_003986, L484_016388, L484_027825, Salutaridinol, Mitochondrial, L484_002494, L484_010383, L484_009315, L484_022818, L484_020185, L484_010118, L484_026939, L484_027198,
L484_001466, L484_017860, L484_003396, L484_017025, L484_020235, L484_023828, L484_014602, L484_011035, L484_019394, L484_012147, L484_004125, L484_001079, L484_006273, L484_023280, L484_002824, L484_028095, L484_009622, L484_007965, L484_024302, L484_012106, L484_023784, L484_017815, L484_023120, L484_024829, L484_017082,
L484_003028, L484_016907, L484_017967, L484_026647, L484_009927, L484_004159, L484_021392, L484_000330, L484_011256, L484_015144, L484_003354, L484_021773, L484_026706, L484_008961, L484_024661, L484_009795, L484_005123, L484_012359, L484_006458, L484_025175, L484_004311, L484_017505, L484_001844, L484_018605, L484_000401,
L484_001545, L484_025529, L484_025658, L484_023579, L484_015157, L484_022678, L484_019551, L484_008657, L484_002057, L484_015662, L484_004956, L484_012627, L484_024381, L484_012618, L484_013835, L484_010789, L484_027526, L484_026105, L484_018578, L484_006195, L484_023365, L484_013626, L484_027479, L484_010032, L484_001479,
L484_027125, L484_013676, L484_000409, L484_012826, L484_022753, L484_027139, L484_017002, L484_017105, L484_013911, L484_008903, L484_019449, L484_002108, L484_020203, L484_011971, L484_012840, L484_017480, L484_005410, L484_012028, L484_012838, L484_000749, L484_009267, L484_022456, L484_001294, L484_020909, L484_019153,
L484_008315, L484_027652, L484_021111, L484_018436, L484_014416, L484_007770, L484_026354, L484_004368, L484_007648, L484_019253, L484_007494, L484_007769, L484_009847, L484_000405, L484_011614, L484_015128, L484_012461, L484_005353, L484_015618, L484_010533, L484_005215, L484_025047, L484_002652, L484_009395, L484_016455,
L484_021981, L484_007875, L484_000578, L484_015974, L484_007641, L484_009961, L484_005593, L484_027213, L484_023454, L484_007125, L484_011383, L484_000408, L484_010092, L484_004409, L484_014716, L484_023965, L484_011105, L484_010796, L484_016070, L484_027310, L484_005986, L484_012502, L484_002376, L484_000131, L484_012687,
L484_018726, L484_020111, L484_017009, L484_004757, L484_025370, L484_002649, L484_027667, L484_000058, L484_027751, L484_014516, L484_002531, L484_022037, L484_004974, L484_001278, L484_023505, L484_004489, L484_003675, L484_005369, L484_024938, L484_016605, L484_021482, L484_018295, L484_027519, L484_001588, L484_025695,
L484_009265, L484_004272, L484_011956, L484_002896, L484_020108, L484_015700, L484_006317, L484_025538, L484_003222, L484_014651, L484_001435, Ras-related, L484_011884, L484_005133, L484_025317, L484_015611, L484_002836, L484_017877, L484_001714, L484_004185, L484_013349, L484_016162, L484_007295, L484_019132, L484_021348,
L484_012903, L484_003216, L484_000178, L484_026787, L484_001841, L484_022836, L484_021975, L484_021434, L484_022406, L484_011506, L484_002188, L484_013595, L484_006861, L484_009335, L484_020767, L484_017961, L484_000485, L484_014528, L484_007705, L484_026392, L484_013065, L484_009389, L484_024011, L484_026060, L484_021472,
L484_016332, L484_018937, L484_023392, L484_019822, L484_018398, MATE, L484_000101, L484_011701, L484_012450, L484_008839, L484_004446, L484_007203, L484_008272, L484_016798, L484_013881, L484_009456, L484_009959, L484_021141, L484_014203, L484_014768, L484_007674, L484_020127, L484_010575, L484_005185, L484_014380,
L484_005786, L484_026161, L484_023269, L484_000696, L484_005380, L484_000552, L484_013132, L484_006796, L484_017581, L484_025425, L484_020587, L484_007567, L484_005603, L484_003772, L484_012442, L484_020995, L484_003359, L484_024169, L484_003157, L484_004831, L484_008249, L484_010134, L484_001583, L484_026712, L484_004355,
L484_014081, L484_022295, L484_002370, L484_024044, L484_014231, L484_007223, L484_022984, L484_005739, L484_011373, L484_012325, L484_003931, L484_016601, L484_015061, L484_000937, L484_020431, L484_003452, L484_011640, L484_009495, L484_004323, L484_003087, L484_015141, L484_011317, L484_022711, L484_011623, L484_008393,
L484_009182, L484_024257, L484_021173, L484_026497, L484_008364, L484_017330, L484_022721, L484_027093, L484_022004, L484_005606, L484_020812, L484_026848, L484_014880, L484_004011, L484_023271, L484_016578, L484_008240, L484_026722, L484_001646, L484_023208, L484_005191, L484_023416, L484_006931, L484_027695, L484_007717,
L484_016165, L484_002312, L484_019317, L484_004221, L484_023278, L484_020453, L484_002694, L484_015498, L484_024848, L484_024424, L484_025550, L484_015783, L484_026613, L484_015619, L484_013501, L484_018640, L484_012278, L484_007894, L484_025852, L484_002843, L484_003481, L484_017275, L484_021496, L484_007128, L484_027816,
L484_010636, L484_025624, L484_022318, L484_023483, L484_011859, L484_003031, L484_004699, L484_011003, L484_011345, L484_008729, L484_005217, L484_003512, L484_025562, L484_010313, L484_018924, L484_016334, L484_012005, L484_003885, L484_012507, L484_022668, L484_016053, L484_012780, L484_004351, L484_002157, L484_014262,
L484_019144, L484_022104, L484_015862, L484_020126, L484_023476, L484_000523, L484_020999, L484_017735, L484_002310, L484_005531, L484_003270, L484_017335, L484_022641, L484_027610, L484_010421, L484_018630, L484_001209, L484_016720, L484_010505, L484_019527, L484_002457, L484_019143, L484_009752, L484_000581, L484_008306,
L484_008016, L484_027602, L484_022793, L484_004715, L484_004941, L484_005697, L484_017030, L484_000181, L484_008069, L484_007282, L484_012011, L484_020358, L484_002227, L484_027187, L484_010897, L484_026295, L484_004037, L484_026703, L484_027463, L484_013049, L484_011844, L484_025287, L484_015184, L484_013025, L484_026699,
L484_003439, L484_017162, L484_019664, L484_012379, L484_025797, L484_023988, L484_003015, L484_011519, L484_013785, L484_022362, L484_019526, L484_008753, L484_019574, L484_022674, L484_013873, L484_025846, L484_022972, L484_019609, L484_017887, L484_002500, L484_022689, L484_018535, L484_024487, L484_006052, L484_007057,
L484_019290, L484_011806, L484_012326, L484_015671, L484_001306, L484_012959, L484_026690, L484_022469, L484_004103, L484_016872, L484_008642, L484_005624, L484_014638, L484_019013, L484_020747, L484_015817, L484_010466, L484_015673, L484_006306, L484_021810, L484_011024, L484_011198, L484_000308, L484_024271, L484_021215,
L484_005225, L484_004175, L484_016216, L484_001013, L484_002093, L484_008213, L484_025889, L484_012365, L484_022204, L484_003848, L484_013853, L484_010483, L484_021091, L484_013467, L484_017826, L484_002683, L484_027879, L484_004723, L484_003104, L484_012428, L484_011122, L484_005695, L484_022185, L484_008896, L484_024721,
L484_006058, L484_014272, L484_020072, L484_018092, L484_001030, L484_027948, L484_026763, L484_001034, L484_015004, L484_012898, L484_013232, L484_003827, L484_014589, L484_001905, L484_025304, L484_008892, L484_025934, L484_009702, L484_003744, L484_027176, L484_020698, L484_006635, L484_027422, L484_003903, L484_014750,
L484_004315, L484_024479, L484_024746, L484_026551, L484_025623, L484_013262, L484_007905, L484_020661, L484_023103, L484_012270, L484_007493, L484_020958, L484_004737, L484_011230, L484_000120, L484_005871, L484_012946, L484_009122, L484_005692, L484_008720, L484_000433, L484_004975, L484_027993, L484_000459, L484_003073,
L484_015451, L484_016953, L484_023026, L484_023924, L484_012943, L484_003725, L484_020627, L484_003083, L484_027168, L484_012601, L484_016861, L484_005755, L484_008786, L484_024475, L484_020984, L484_020649, L484_027280, L484_021303, L484_011764, L484_027147, L484_003484, L484_020824, L484_027544, L484_022393, L484_016843,
L484_001669, L484_008947, L484_018962, L484_024856, L484_000541, L484_005832, L484_004172, L484_004881, L484_017122, L484_027041, L484_026443, L484_022228, L484_002710, L484_002993, L484_024621, L484_022377, L484_000923, L484_015829, L484_002239, L484_000140, L484_020129, L484_005300, L484_021368, L484_010916, L484_006963,
L484_000754, L484_012981, L484_014005, L484_011503, L484_027091, L484_022661, L484_020659, L484_022809, L484_012131, L484_005256, L484_000521, L484_027186, L484_023526, L484_008556, L484_000787, L484_018966, L484_003483, L484_017313, L484_015979, L484_006525, L484_007368, L484_015560, L484_019689, L484_004488, L484_010252,
L484_011530, L484_009559, L484_027702, L484_024842, L484_021967, L484_000555, L484_019407, L484_024326, L484_025865, L484_010793, L484_019154, L484_012195, L484_013906, L484_002184, L484_021120, L484_027648, L484_013894, L484_008212, L484_000110, L484_019507, L484_018873, L484_021825, L484_002593, L484_001742, L484_020571,
L484_020729, L484_001995, L484_017928, L484_005325, L484_003994, L484_003699, L484_020512, L484_007383, L484_003194, L484_005339, L484_024905, L484_023915, L484_005389, L484_002767, L484_022221, L484_006044, L484_003558, L484_012150, L484_013918, L484_019956, L484_022823, L484_006449, L484_013094, L484_009868, L484_026774,
L484_001680, L484_016215, L484_007610, L484_026416, L484_002348, L484_007115, L484_009202, L484_028027, L484_021068, L484_009427, L484_010417, L484_008191, L484_004384, L484_017481, L484_010974, L484_011883, L484_017841, L484_003625, L484_005154, L484_023255, L484_025159, L484_027718, L484_020142, L484_005049, L484_011043,
L484_005443, L484_019876, L484_012861, L484_007873, L484_017102, L484_019163, L484_007874, L484_023703, L484_006821, L484_017881, L484_015424, L484_015985, L484_022683, L484_016565, L484_019305, L484_009840, L484_012430, L484_018516, L484_014808, L484_000259, L484_022163, L484_018061, L484_025973, L484_027043, L484_001380,
L484_020502, L484_022764, L484_011300, L484_023910, L484_014898, L484_027301, L484_016441, L484_019807, L484_001737, L484_017353, L484_015066, L484_004086, L484_014084, L484_002763, L484_004527, L484_015658, L484_009516, L484_013269, L484_026609, L484_005445, L484_010616, L484_000842, L484_021022, L484_007476, L484_015309,
L484_025555, L484_001214, L484_027101, L484_008654, L484_011166, L484_019362, L484_009501, L484_022098, L484_020050, L484_026905, L484_017328, L484_027430, L484_025022, L484_017948, L484_026938, L484_027104, L484_002576, L484_025531, L484_015925, L484_004933, L484_013837, L484_025334, L484_009700, L484_003912, L484_024910,
L484_015262, L484_004241, L484_011131, L484_027963, L484_021429, L484_012581, L484_013441, L484_010400, L484_009114, L484_024830, L484_021996, L484_000117, L484_000096, L484_013155, L484_015059, L484_007881, L484_027659, L484_005181, L484_000146, L484_000246, L484_014061, L484_021069, L484_027309, L484_010105, L484_020852,
L484_025887, L484_023359, L484_016366, L484_010078, L484_016733, L484_005804, L484_001444, L484_001065, L484_017101, L484_006234, L484_025007, L484_019660, L484_015725, L484_021947, L484_019802, L484_003967, L484_024123, L484_006121, L484_025189, L484_027013, L484_007253, L484_016423, L484_016028, L484_004755, L484_026382,
L484_003540, L484_024136, L484_024009, L484_017762, L484_019245, L484_021195, L484_025740, L484_016338, L484_014655, L484_027586, L484_027856, L484_011731, L484_009490, L484_013237, L484_009188, L484_027064, L484_006018, L484_000301, L484_016995, L484_013668, L484_006827, L484_024193, L484_008977, L484_010803, L484_015621,
L484_000349, L484_009893, L484_015996, L484_027363, L484_009358, L484_005744, L484_006341, L484_006081, L484_010077, L484_017080, L484_027075, L484_000704, L484_008832, L484_006118, L484_015569, L484_007445, L484_013543, L484_012329, L484_014250, L484_006720, L484_009065, L484_023929, L484_022699, L484_023082, L484_003297,
L484_011302, L484_000692, L484_026574, L484_022248, L484_015716, L484_002878, L484_008504, L484_000957, L484_019869, L484_001434, L484_024145, L484_023436, L484_015559, L484_023726, L484_009888, L484_011510, L484_003589, L484_003179, L484_007846, L484_018491, L484_020178, L484_008230, L484_027875, L484_010821, L484_017931,
L484_002585, L484_022439, L484_010482, L484_013924, L484_018266, L484_016604, L484_002436, L484_024499, L484_013578, L484_012699, L484_005513, L484_005572, L484_015068, L484_011915, L484_026421, L484_024779, L484_026879, L484_022675, L484_005042, L484_007096, L484_023268, L484_021851, L484_009509, L484_024740, L484_022752,
L484_018064, L484_002523, L484_009045, L484_027099, L484_016179, L484_000294, L484_010215, L484_025662, L484_007314, L484_009938, L484_017656, L484_022784, L484_027393, L484_016304, L484_006629, L484_006318, L484_023527, L484_017182, L484_022622, L484_019455, L484_012346, L484_001593, L484_007808, L484_026911, L484_001963,
L484_018503, L484_021393, L484_023578, L484_016638, L484_006698, L484_025166, L484_018860, L484_011360, L484_001820, L484_023938, L484_007407, L484_017606, L484_014821, L484_024772, L484_016593, L484_022803, L484_017715, L484_015926, L484_026136, L484_019657, L484_025234, L484_000250, L484_027778, L484_021871, L484_020167,
L484_020897, L484_011769, L484_012100, L484_026303, L484_011172, L484_002006, L484_011042, L484_012431, L484_014806, L484_011473, L484_017838, L484_019281, L484_007924, L484_000418, L484_024217, L484_023364, L484_009407, L484_007412, L484_007474, L484_014477, L484_007787, L484_015824, L484_012030, L484_001744, L484_001283,
L484_024688, L484_011735, L484_026858, L484_010303, L484_018653, L484_001590, L484_010320, L484_026575, L484_001980, L484_015243, L484_014763, L484_014820, L484_008437, L484_025255, L484_021730, L484_005756, L484_027223, L484_014710, L484_026050, L484_006554, L484_009937, L484_022449, L484_013435, L484_019250, L484_018990,
L484_007795, L484_027241, Retrovirus-related, L484_021641, L484_017156, L484_012071, L484_021742, L484_016858, L484_017835, L484_009170, L484_027333, L484_008038, L484_008841, L484_020586, L484_025869, L484_002783, L484_006502, L484_001587, L484_004596, L484_000551, L484_003415, L484_023923, L484_006823, L484_000943, L484_023081,
L484_015989, L484_014963, L484_007670, L484_011266, L484_009280, L484_021590, L484_000153, L484_016173, L484_025150, L484_019196, L484_011802, L484_014292, L484_027781, L484_023248, L484_019351, L484_001524, L484_013362, L484_017689, L484_025217, L484_005753, L484_016911
